1-deoxy-D-xylulose 5-phosphate biosynthesis in Propionibacterium acidifaciens F0233

Class: Metabolic intermediate biosynthesis. Proteins placed by automatic annotation (unreviewed entries).

Sub-pathway: 1-deoxy-D-xylulose 5-phosphate from D-glyceraldehyde 3-phosphate and pyruvate
Step 1 of 1: 1-deoxy-D-xylulose-5-phosphate synthase (EC 2.2.1.7). Genes: dxs (HMPREF0682_1391, U2QCW2)
  D-glyceraldehyde 3-phosphate + pyruvate + H(+) = 1-deoxy-D-xylulose 5-phosphate + CO2 [RHEA:12605]
